Organism: Helianthus annuus
Source: MapMan bin assignment (PLAZA 5.0)

Genes assigned to this bin (31):
HanXRQChr09g0263851 HanXRQChr06g0180241 HanXRQChr14g0436731 HanXRQChr08g0222001 HanXRQChr05g0157151 HanXRQChr15g0496001 HanXRQChr14g0456221 HanXRQChr12g0368841 HanXRQChr07g0188351 HanXRQChr04g0096411 HanXRQChr13g0397621 HanXRQChr14g0447211 HanXRQChr05g0154811 HanXRQChr15g0480851 HanXRQChr14g0448521 HanXRQChr09g0272611 HanXRQChr08g0231121 HanXRQChr02g0054281 HanXRQChr02g0054261 HanXRQChr02g0054321 HanXRQChr01g0022691 HanXRQChr03g0062501 HanXRQChr01g0024441 HanXRQChr14g0452611 HanXRQChr02g0032551
HanXRQChr01g0013881 HanXRQChr08g0231131 HanXRQChr08g0231751 HanXRQChr10g0298541 HanXRQChr17g0539621 HanXRQChr13g0391791

MapMan bin: Enzyme classification > EC_3 hydrolases > EC_3.6 hydrolase acting on acid anhydride
Identifier: 50.3.6
Parent bin: Enzyme classification > EC_3 hydrolases
